Organism: Pisum sativum

Inferred computationally, by protein orthology, from the curated rice pathway; names of forms and residue numbers follow that pathway's proteins.

Steps:

Step 1: trans->(E)-beta-caryophyllene+diphosphate
Inputs: FAPP
Outputs: PPi + (E)-beta-caryophyllene
Location: plastid stroma
Catalysed by: Psat1g015080, carbon-oxygen lyase activity, acting on phosphates (EC 4.2.3)
Where:
  FAPP = 2-trans,6-trans-farnesyl diphosphate(3-)
  (E)-beta-caryophyllene = (-)-beta-caryophyllene

Genes (1): Psat1g015080

Name of the pathway: Oleoresin sesquiterpene volatiles biosynthesis
Plant Reactome R-PSA-1119328; GO: sesquiterpene biosynthetic process (GO:0051762)

Part of: Secondary metabolism